A KEGG organism pathway
Organism: Argopecten irradians (bay scallop) (Eukaryotes > Animals > other Protostomes > Mollusks)
Projected from a reference pathway through KEGG orthologs, so not all of it need apply to this organism.

Reactions:
- Malonyl-[acp] methyl ester => 3-Ketoglutaryl-[acp] methyl ester. Malonyl-[acp] methyl ester + Malonyl-[acyl-carrier protein] <=> 3-Ketoglutaryl-[acp] methyl ester + CO2 + Acyl-carrier protein (R10115, EC 2.3.1.179). Catalysed by 3-oxoacyl-[acyl-carrier-protein] synthase II: 138331944.
- Glutaryl-[acp] methyl ester => 3-Ketopimeloyl-[acp] methyl ester. Glutaryl-[acp] methyl ester + Malonyl-[acyl-carrier protein] <=> 3-Ketopimeloyl-[acp] methyl ester + CO2 + Acyl-carrier protein (R10119, EC 2.3.1.179). Catalysed by 3-oxoacyl-[acyl-carrier-protein] synthase II: 138331944.
- Biotin => Biotinyl-5'-AMP. ATP + Biotin <=> Diphosphate + Biotinyl-5'-AMP (R01074, EC 6.3.4.10, 6.3.4.11, 6.3.4.15, 6.3.4.9). Catalysed by biotin---protein ligase: 138334899.
- Biotinyl-5'-AMP => Holo-[carboxylase]. Biotinyl-5'-AMP + Apo-[carboxylase] <=> AMP + Holo-[carboxylase] (R05145, EC 6.3.4.10, 6.3.4.11, 6.3.4.15, 6.3.4.9). Catalysed by biotin---protein ligase: 138334899.

This pathway is Biotin metabolism - Argopecten irradians (bay scallop).
KEGG pathway airr00780
Class: Metabolism > Metabolism of cofactors and vitamins

Biotin (vitamin H or vitamin B7) is the essential cofactor of biotin-dependent carboxylases, such as pyruvate carboxylase and acetyl-CoA carboxylase. Mammals cannot synthesize biotin, while in bacteria, fungi, and plants it is synthesized from pimelate thioester through different pathways. In E. coli and many organisms, pimelate thioester is derived from malonyl-ACP. The pathway starts with the methylation to malonyl-ACP methyl ester, followed by the fatty acid chain elongation cycle to form pimeloyl-ACP methyl ester, which is then demethylated to form pimeloyl-ACP. Pimeloyl-ACP is converted to biotin through the final four steps in the biotin bicyclic ring assembly, which are conserved among biotin-producing organisms. In B. subtilis, biotin is derived from pimeloyl-ACP formed by oxidative cleavage of long-chain acyl-ACPs. Some bacteria synthesize biotin from pimeloyl-CoA derived from pimelate. Biotin is covalently attached to biotin-dependent carboxylase by biotin protein ligase, also known as holocarboxylase synthase in mammals, to form an active holocarboxylase. After degradation of the biotinylated carboxylase into biocytin, it is further degraded by biotinidase to release free biotin, which is recycled in holocarboxylase synthesis. Biotin is catabolized by beta-oxidation of the valeric acid side chain or oxidation of sulfur in the heterocyclic ring.
